A KEGG organism pathway
Organism: Erwinia billingiae (Prokaryotes > Bacteria > Enterobacteria > Erwinia)
Projected from a reference pathway through KEGG orthologs, so not all of it need apply to this organism.

Reaction sequence 1
1) Acetyl-CoA <=> Acetyl phosphate. Acetyl-CoA + Orthophosphate <=> CoA + Acetyl phosphate (R00230, EC 2.3.1.8). Catalysed by phosphate acetyltransferase: pta (EbC_30890).
2) Acetyl phosphate <=> Acetate. ATP + Acetate <=> ADP + Acetyl phosphate (R00315, EC 2.7.2.1). Catalysed by acetate kinase: ackA (EbC_30880).

Further reactions
Taurine => 5-L-Glutamyl-taurine. (5-L-Glutamyl)-peptide + Taurine <=> Peptide + 5-L-Glutamyl-taurine (R01687, EC 2.3.2.2). Catalysed by gamma-glutamyltranspeptidase / glutathione hydrolase: ggt (EbC_42340), EbC_45190.
Taurine => Aminoacetaldehyde + Sulfite. Taurine + 2-Oxoglutarate + Oxygen <=> Sulfite + Aminoacetaldehyde + Succinate + CO2 (R05320, EC 1.14.11.17). Catalysed by taurine dioxygenase: tauD (EbC_41530).

The pathway described above: Taurine and hypotaurine metabolism - Erwinia billingiae
KEGG pathway ebi00430
Class: Metabolism > Metabolism of other amino acids

Modules complete in this genome
Phosphate acetyltransferase-acetate kinase pathway, acetyl-CoA => acetate (M00579)
